# Amino acid metabolism > degradation > aromatic amino acid > tyrosine > fumarylacetoacetate hydrolase (FAH)

Organism: Avicennia marina
Source: MapMan bin assignment (PLAZA 5.0)

Genes assigned to this bin (1):
- MSTRG.16025

Identifier: 4.2.8.4.4
Parent bin: Amino acid metabolism > degradation > aromatic amino acid > tyrosine
